Fatty acid biosynthesis in Roseobacter litoralis Och 149

Class: Lipid metabolism. Proteins placed by automatic annotation (unreviewed entries).

Member: enoyl-[acyl-carrier-protein] reductase (NADH) (EC 1.3.1.9). Genes: fabI2 (RLO149_c024210, F7ZC03), fabI1 (RLO149_c005070, F7ZJA3)
  a 2,3-saturated acyl-[ACP] + NAD(+) = a (2E)-enoyl-[ACP] + NADH + H(+) [RHEA:10240]
Member: beta-ketoacyl-[acyl-carrier-protein] synthase III (EC 2.3.1.180). Genes: fabH (RLO149_c023840, F7ZBG8)
  malonyl-[ACP] + acetyl-CoA + H(+) = 3-oxobutanoyl-[ACP] + CO2 + CoA [RHEA:12080]
Member: 3-hydroxyacyl-[acyl-carrier-protein] dehydratase (EC 4.2.1.59). Genes: fabA (RLO149_c005090, F7ZJA5)
  a (3R)-hydroxyacyl-[ACP] = a (2E)-enoyl-[ACP] + H2O [RHEA:13097]
Member: 3-oxoacyl-[acyl-carrier-protein] reductase (EC 1.1.1.100). Genes: fabG1 (RLO149_c013940, F7ZE72)
  a (3R)-hydroxyacyl-[ACP] + NADP(+) = a 3-oxoacyl-[ACP] + NADPH + H(+) [RHEA:17397]
Member: beta-ketoacyl-[acyl-carrier-protein] synthase I (EC 2.3.1.41); beta-ketoacyl-[acyl-carrier-protein] synthase II (EC 2.3.1.179). Genes: fabF2 (RLO149_c013970, F7ZE75)
  a fatty acyl-[ACP] + malonyl-[ACP] + H(+) = a 3-oxoacyl-[ACP] + holo-[ACP] + CO2 [RHEA:22836]
  (9Z)-hexadecenoyl-[ACP] + malonyl-[ACP] + H(+) = 3-oxo-(11Z)-octadecenoyl-[ACP] + holo-[ACP] + CO2 [RHEA:55040]
Other members. Genes: acpP (RLO149_c013950, F7ZE73), RLO149_c015910 (F7ZGT5)
